RNA Polymerase III Transcription

Organism: Schizosaccharomyces pombe
Source: Reactome R-SPO-74158; GO: transcription by RNA polymerase III (GO:0006383)

Inferred computationally, by protein orthology, from the curated human pathway; names of forms and residue numbers follow that pathway's proteins.

PMID: 9308965, 11040218, 11121026

Part of: Gene expression (Transcription)
Contains the pathways:
- RNA Polymerase III Transcription Initiation

Participating genes (sub-pathways included) (23): bdp1, brf1, rpb10, rpb5, rpb6, rpb8, rpc1, rpc10, rpc17, rpc2, rpc25, rpc31, rpc40, rpc53, rpc6, rpc82, sfc1, sfc3, sfc4, sfc6, sfc7, sfc9, tbp1